Tartrate degradation in Allobosea psychrotolerans

Class: Carbohydrate acid metabolism. Proteins placed by automatic annotation (unreviewed entries).

Sub-pathway: 2-hydroxy-3-oxosuccinate from L-tartrate
Step 1 of 1: tartrate decarboxylase (EC 4.1.1.73); D-malate dehydrogenase (decarboxylating) (EC 1.1.1.83); tartrate dehydrogenase (EC 1.1.1.93). Genes: CYD53_11679 (A0A2S4M004)
  (2R,3R)-tartrate + H(+) = (R)-glycerate + CO2 [RHEA:13317]
  (R)-malate + NAD(+) = pyruvate + CO2 + NADH [RHEA:18365]
  (2R,3S)-tartrate + NAD(+) = 2-hydroxy-3-oxosuccinate + NADH + H(+) [RHEA:16457]
  (2R,3R)-tartrate + NAD(+) = 2-hydroxy-3-oxosuccinate + NADH + H(+) [RHEA:15209]
  tartrate + NAD(+) = 2-hydroxy-3-oxosuccinate + NADH + H(+) [RHEA:18853]
Step 1 of 1: tartrate dehydrogenase (EC 1.1.1.93); tartrate decarboxylase (EC 4.1.1.73); D-malate dehydrogenase (decarboxylating) (EC 1.1.1.83). Genes: CYD53_101533 (A0A2S4MQW0)
  (2R,3S)-tartrate + NAD(+) = 2-hydroxy-3-oxosuccinate + NADH + H(+) [RHEA:16457]
  tartrate + NAD(+) = 2-hydroxy-3-oxosuccinate + NADH + H(+) [RHEA:18853]
  (2R,3R)-tartrate + H(+) = (R)-glycerate + CO2 [RHEA:13317]
  (2R,3R)-tartrate + NAD(+) = 2-hydroxy-3-oxosuccinate + NADH + H(+) [RHEA:15209]
  (R)-malate + NAD(+) = pyruvate + CO2 + NADH [RHEA:18365]
